Amino sugar and nucleotide sugar metabolism in Pantoea vagans (strain C9-1)
Subsystem of Path2Models BMID000000141043, a genome-scale metabolic model of Pantoea vagans (strain C9-1). It holds 38 reactions and 39 genes.
The model assigns no subsystems; reactions are grouped by the KEGG pathway of their KEGG reaction, so a group may be only a fragment of its pathway. Arrows are two-way because the pipeline did not curate directions.

1. UDP-glucose 4-epimerase, EC 5.1.3.2
   UDP-D-glucose(2-) <-> UDP-alpha-D-galactose  (intracellular)
   Genes: Pvag_1972

2. UDP-glucose:alpha-D-galactose-1-phosphate uridylyltransferase, EC 2.7.7.12
   alpha-D-galactose 1-phosphate(2-) + UDP-D-glucose(2-) <-> alpha-D-glucose 1-phosphate(2-) + UDP-alpha-D-galactose  (intracellular)
   Genes: Pvag_0579

3. alpha-D-Glucose 1-phosphate 1,6-phosphomutase, EC 5.4.2.10, 5.4.2.2, 5.4.2.5, 5.4.2.6, 5.4.2.8
   alpha-D-glucose 6-phosphate(2-) <-> alpha-D-glucose 1-phosphate(2-)  (intracellular)
   Genes: Pvag_0529

4. UTP:alpha-D-glucose-1-phosphate uridylyltransferase, EC 2.7.7.9
   H(+) + diphosphate(3-) + UDP-D-glucose(2-) <-> H(+) + UTP (3-) + alpha-D-glucose 1-phosphate(2-)  (intracellular)
   Genes: Pvag_1537 or Pvag_1973

5. ATP:alpha-D-glucose-1-phosphate adenylyltransferase, EC 2.7.7.27
   H(+) + ATP + alpha-D-glucose 1-phosphate(2-) <-> diphosphate(3-) + ADP-D-glucose  (intracellular)
   Genes: Pvag_2979

6. UTP:N-acetyl-alpha-D-glucosamine-1-phosphate uridylyltransferase, EC 2.7.7.23
   H(+) + diphosphate(3-) + UDP-N-acetyl-alpha-D-glucosamine(2-) <-> H(+) + UTP (3-) + N-acetyl-alpha-D-glucosamine 1-phosphate(2-)  (intracellular)
   Genes: Pvag_3265

7. Acetyl-CoA:D-glucosamine-1-phosphate N-acetyltransferase, EC 2.3.1.157
   H(+) + CoA + N-acetyl-alpha-D-glucosamine 1-phosphate(2-) <-> acetyl-CoA(4-) + alpha-D-glucosamine 1-phosphate(1-)  (intracellular)
   Genes: Pvag_3265

8. acetyl-CoA:D-glucosamine-6-phosphate N-acetyltransferase, EC 2.3.1.4
   H(+) + CoA + N-acetyl-D-glucosamine 6-phosphate <-> acetyl-CoA(4-) + 2-ammonio-2-deoxy-D-glucopyranose 6-phosphate(1-)  (intracellular)
   Genes: Pvag_0519

9. L-glutamine:D-fructose-6-phosphate isomerase (deaminating), EC 2.6.1.16
   L-glutamine zwitterion + beta-D-fructofuranose 6-phosphate(2-) <-> 2-ammonio-2-deoxy-D-glucopyranose 6-phosphate(1-) + L-glutamate  (intracellular)
   Genes: Pvag_3266 or Pvag_0520 or Pvag_0926

10. D-glucosamine-6-phosphate aminohydrolase (ketol isomerizing), EC 3.5.99.6
   H2O + 2-ammonio-2-deoxy-D-glucopyranose 6-phosphate(1-) <-> NH4(+) + beta-D-fructofuranose 6-phosphate(2-)  (intracellular)
   Genes: Pvag_0520 or Pvag_0926 or Pvag_3266

11. alpha-D-Glucose 6-phosphate ketol-isomerase, EC 5.3.1.9
   beta-D-fructofuranose 6-phosphate(2-) <-> alpha-D-glucose 6-phosphate(2-)  (intracellular)
   Genes: Pvag_3498

12. Protein-N(pai)-phosphohistidine:sugar N(pai)-phosphotransferase, EC 2.7.1.69
   2 H(+) + alpha-D-glucose 6-phosphate(2-) + Protein histidine <-> D-glucopyranose + Protein N(pi)-phospho-L-histidine  (intracellular)
   Genes: Pvag_0902 or Pvag_1476 or Pvag_2205 or Pvag_pPag30117

13. Protein-N(pai)-phosphohistidine:sugar N(pai)-phosphotransferase, EC 2.7.1.69
   2 H(+) + D-mannopyranose 6-phosphate(2-) + Protein histidine <-> D-mannopyranose + Protein N(pi)-phospho-L-histidine  (intracellular)
   Genes: Pvag_1592 or Pvag_1593 or Pvag_1594

14. Protein-N(pai)-phosphohistidine:sugar N(pai)-phosphotransferase, EC 2.7.1.69
   2 H(+) + N-acetyl-beta-muramate 6-phosphate + Protein histidine <-> N-acetylmuramate + Protein N(pi)-phospho-L-histidine  (intracellular)
   Genes: Pvag_2205 or Pvag_3552

15. Protein-N(pai)-phosphohistidine:sugar N(pai)-phosphotransferase, EC 2.7.1.69
   2 H(+) + N-acetyl-D-glucosamine 6-phosphate + Protein histidine <-> N-acetyl-D-glucosamine + Protein N(pi)-phospho-L-histidine  (intracellular)
   Genes: Pvag_0521

16. chitobiose N-acetylglucosaminohydrolase, EC 3.2.1.52
   N,N'-diacetylchitobiose + H2O <-> 2 N-acetyl-D-glucosamine  (intracellular)
   Genes: Pvag_0619 or Pvag_0909

17. ATP:D-mannose 6-phosphotransferase, EC 2.7.1.1, 2.7.1.7
   H(+) + D-mannopyranose 6-phosphate(2-) + ADP <-> D-mannopyranose + ATP  (intracellular)
   Genes: Pvag_1592 or Pvag_1593 or Pvag_1594

18. ATP:alpha-D-glucose 6-phosphotransferase, EC 2.7.1.1, 2.7.1.2
   H(+) + alpha-D-glucose 6-phosphate(2-) + ADP <-> ATP + alpha-D-glucose  (intracellular)
   Genes: Pvag_2179

19. Polyphosphate:D-glucose 6-phosphotransferase, EC 2.7.1.63
   an oligophosphate + alpha-D-glucose <-> an oligophosphate + alpha-D-glucose 6-phosphate(2-)  (intracellular)
   Genes: Pvag_2179

20. ATP:D-fructose 6-phosphotransferase, EC 2.7.1.1, 2.7.1.4
   H(+) + ADP + beta-D-fructofuranose 6-phosphate(2-) <-> beta-D-fructofuranose + ATP  (intracellular)
   Genes: Pvag_0326 or Pvag_pPag10156

21. D-mannose-6-phosphate aldose-ketose-isomerase, EC 5.3.1.8
   beta-D-fructofuranose 6-phosphate(2-) <-> D-mannopyranose 6-phosphate(2-)  (intracellular)
   Genes: Pvag_1258

22. N-Acetyl-D-glucosamine-6-phosphate amidohydrolase, EC 3.5.1.25
   H2O + N-acetyl-D-glucosamine 6-phosphate <-> acetate + 2-ammonio-2-deoxy-D-glucopyranose 6-phosphate(1-)  (intracellular)
   Genes: Pvag_0519

23. D-Glucosamine 1-phosphate 1,6-phosphomutase, EC 5.4.2.10, 5.4.2.2
   alpha-D-glucosamine 1-phosphate(1-) <-> 2-ammonio-2-deoxy-D-glucopyranose 6-phosphate(1-)  (intracellular)
   Genes: Pvag_3673

24. R07659, EC 2.6.1.87
   UDP-4-amino-4-deoxy-beta-L-arabinose + 2-oxoglutarate <-> UDP-beta-L-threo-pentopyranos-4-ulose(2-) + L-glutamate  (intracellular)
   Genes: Pvag_pPag10072

25. R07658, EC 1.1.1.305
   NAD(+) + UDP-alpha-D-glucuronate(3-) <-> NADH(2-) + CO(2) + UDP-beta-L-threo-pentopyranos-4-ulose(2-)  (intracellular)
   Genes: Pvag_pPag10070

26. UDP-glucose:NAD+ 6-oxidoreductase, EC 1.1.1.22
   H2O + UDP-D-glucose(2-) + 2 NAD(+) <-> 3 H(+) + 2 NADH(2-) + UDP-alpha-D-glucuronate(3-)  (intracellular)
   Genes: Pvag_1536

27. UDP-N-acetyl-D-mannosamine:NAD+ 1-oxidoreductase, EC 1.1.1.336
   H2O + 2 NAD(+) + UDP-N-acetyl-alpha-D-mannosamine <-> 3 H(+) + 2 NADH(2-) + UDP-N-acetyl-alpha-D-mannosaminouronate  (intracellular)
   Genes: Pvag_3386

28. UDP-N-acetylmuramate:NADP+ oxidoreductase, EC 1.1.1.158
   H(+) + NADH(2-) + UDP-N-acetyl-3-O-(1-carboxylatovinyl)-alpha-D-glucosamine <-> UDP-N-acetyl-alpha-D-muramate + NAD(+)  (intracellular)
   Genes: Pvag_3452

29. UDP-N-acetylmuramate:NADP+ oxidoreductase, EC 1.1.1.158
   H(+) + UDP-N-acetyl-3-O-(1-carboxylatovinyl)-alpha-D-glucosamine + NADPH <-> NADP(+) + UDP-N-acetyl-alpha-D-muramate  (intracellular)
   Genes: Pvag_3452

30. UDP-glucuronate 4-epimerase, EC 5.1.3.6
   UDP-alpha-D-galacturonate <-> UDP-alpha-D-glucuronate(3-)  (intracellular)
   Genes: Pvag_1535

31. UTP:alpha-D-galactose-1-phosphate uridylyltransferase, EC 2.7.7.10
   H(+) + diphosphate(3-) + UDP-alpha-D-galactose <-> H(+) + UTP (3-) + alpha-D-galactose 1-phosphate(2-)  (intracellular)
   Genes: Pvag_0579

32. ATP:D-galactose 1-phosphotransferase, EC 2.7.1.6
   H(+) + alpha-D-galactose 1-phosphate(2-) + ADP <-> ATP + D-galactopyranose  (intracellular)
   Genes: Pvag_0578

33. UDP-N-acetyl-D-glucosamine 2-epimerase, EC 3.2.1.-, 3.2.1.183, 5.1.3.14
   H2O + UDP-N-acetyl-alpha-D-glucosamine(2-) <-> H(+) + UDP + N-acetyl-alpha-D-mannosamine  (intracellular)
   Genes: Pvag_3385

34. R07660, EC 2.1.2.13
   H(+) + UDP-4-deoxy-4-formamido-beta-L-arabinose + (6S)-5,6,7,8-tetrahydrofolate <-> UDP-4-amino-4-deoxy-beta-L-arabinose + 10-formyltetrahydrofolate(2-)  (intracellular)
   Genes: Pvag_pPag10070

35. UDP-4-deoxy-4-formamido-L-arabinose:undecaprenyl-phosphate 4-deoxy-4-formamido-L-arabinosyltransferase, EC 2.4.2.-, 2.7.8.30, 2.7.8.-
   UDP-4-deoxy-4-formamido-beta-L-arabinose + ditrans,octacis-undecaprenyl phosphate <-> 4-deoxy-4-formamido-alpha-L-arabinopyranosyl di-trans,octa-cis-undecaprenyl phosphate + UDP  (intracellular)
   Genes: Pvag_pPag10071

36. UDP-N-acetyl-D-glucosamine 2-epimerase, EC 5.1.3.14
   UDP-N-acetyl-alpha-D-glucosamine(2-) <-> UDP-N-acetyl-alpha-D-mannosamine  (intracellular)
   Genes: Pvag_3385

37. Phosphoenolpyruvate:UDP-N-acetyl-D-glucosamine 1-carboxyvinyl-transferase, EC 2.5.1.7
   UDP-N-acetyl-alpha-D-glucosamine(2-) + phosphoenolpyruvate <-> UDP-N-acetyl-3-O-(1-carboxylatovinyl)-alpha-D-glucosamine + phosphate  (intracellular)
   Genes: Pvag_3647

38. N-acetylmuramate 6-phosphate hydro-lyase (N-acetyl-D-glucosamine 6-phosphate forming), EC 4.2.1.126
   (R)-lactate + N-acetyl-D-glucosamine 6-phosphate <-> N-acetyl-beta-muramate 6-phosphate + H2O  (intracellular)
   Genes: Pvag_3551